# Chloroalkane and chloroalkene degradation - Ruegeria conchae
KEGG pathway rcon00625
Organism: Ruegeria conchae (Prokaryotes > Bacteria > Alphaproteobacteria > Ruegeria)
Projected from a reference pathway through KEGG orthologs, so not all of it need apply to this organism.
Class: Metabolism > Xenobiotics biodegradation and metabolism

## Reactions
* 1,2-Dichloroethane => 2-Chloroethanol. 1,2-Dichloroethane + H2O <=> 2-Chloroethanol + Hydrochloric acid (R05284, EC 3.8.1.5). Catalysed by haloalkane dehalogenase: K3740_02905, K3740_03065.
* Chloroacetaldehyde => Chloroacetic acid. Chloroacetaldehyde + NAD+ + H2O <=> Chloroacetic acid + NADH + H+ (R05286, EC 1.2.1.3). Catalysed by aldehyde dehydrogenase (NAD+): K3740_16430, K3740_16590, K3740_16910.
* Chloroacetic acid => Glycolate. Chloroacetic acid + H2O <=> Glycolate + Hydrochloric acid (R05287, EC 3.8.1.2, 3.8.1.3). Catalysed by 2-haloacid dehalogenase: K3740_14590; haloacetate dehalogenase: K3740_00250, K3740_21705.
* trans-1,3-Dichloropropene => trans-3-Chloro-2-propene-1-ol. trans-1,3-Dichloropropene + H2O <=> trans-3-Chloro-2-propene-1-ol + Hydrochloric acid (R05367, EC 3.8.1.5). Catalysed by haloalkane dehalogenase: K3740_02905, K3740_03065.
* trans-3-Chloro-2-propene-1-ol => trans-3-Chloroallyl aldehyde. trans-3-Chloro-2-propene-1-ol + NAD+ <=> trans-3-Chloroallyl aldehyde + NADH + H+ (R05233, EC 1.1.1.1). Catalysed by S-(hydroxymethyl)glutathione dehydrogenase / alcohol dehydrogenase: K3740_14615, K3740_17105.
* trans-3-Chloroallyl aldehyde => trans-3-Chloroacrylic acid. trans-3-Chloroallyl aldehyde + H2O <=> trans-3-Chloroacrylic acid + 2 H+ (R05237, EC 1.2.1.3). Catalysed by aldehyde dehydrogenase (NAD+): K3740_16430, K3740_16590, K3740_16910.
* cis-1,3-Dichloropropene => cis-3-Chloro-2-propene-1-ol. cis-1,3-Dichloropropene + H2O <=> cis-3-Chloro-2-propene-1-ol + Hydrochloric acid (R05368, EC 3.8.1.5). Catalysed by haloalkane dehalogenase: K3740_02905, K3740_03065.
* cis-3-Chloro-2-propene-1-ol => cis-3-Chloroallyl aldehyde. cis-3-Chloro-2-propene-1-ol + NAD+ <=> cis-3-Chloroallyl aldehyde + NADH + H+ (R05234, EC 1.1.1.1). Catalysed by S-(hydroxymethyl)glutathione dehydrogenase / alcohol dehydrogenase: K3740_14615, K3740_17105.
* cis-3-Chloroallyl aldehyde => cis-3-Chloroacrylic acid. cis-3-Chloroallyl aldehyde + H2O <=> cis-3-Chloroacrylic acid + 2 H+ (R05238, EC 1.2.1.3). Catalysed by aldehyde dehydrogenase (NAD+): K3740_16430, K3740_16590, K3740_16910.
